Viral protein interaction with cytokine and cytokine receptor - Bison bison bison (American bison)
KEGG pathway bbis04061
Organism: Bison bison bison (American bison) (Eukaryotes > Animals > Mammals > Artiodactyla)
Projected from a reference pathway through KEGG orthologs, so not all of it need apply to this organism.
Class: Environmental Information Processing > Signaling molecules and interaction

Interactions and regulation (reference wiring, genes placed by orthology)
  CCL5 group (CCL5, CCL14, CCL16, 105004026 [CCL3], 105004028 [CCL3], 105004031 [CCL3], 105003997 [CCL8], 105004022 [CCL15_23]) activates CCR1/104992475 [CCR1].
  CCL24 group (CCL5, CCL24, CCL26, CCL27, CCL28, 105004022 [CCL15_23], 105003995 [CCL11]) activates CCR3.
  CCL20 activates CCR6.
  CXCL5 group (CXCL5, 104987311 [CXCL1_2_3], 104987339 [CXCL1_2_3], 104987314 [IL8], 104987320 [IL8]) activates 105003757 [CXCR1].
  CXCL12 activates CXCR4/ACKR3.
  IL10 activates the complex of IL10RB + IL10RA.
  TNF activates TNFRSF1A and TNFRSF1B.
  LTA activates TNFRSF1A, LTBR and TNFRSF1B.
  TNFSF14 activates LTBR.
  CCL17/CCL22/CCL5 activates CCR4.
  PPBP group (CXCL5, PPBP, 104987311 [CXCL1_2_3], 104987339 [CXCL1_2_3], 104987314 [IL8], 104987320 [IL8]) activates CXCR2.
  IL6 activates IL6R.
  CCL27/105003997 [CCL8]/105003994 [CCL2] activates CCR2.
  CCL25 activates CCR9/ACKR4.
  IL2 activates the complex of IL2RB + IL2RA and IL2RB.
  TNFSF10 activates 104984204 [TNFRSF10A_B]/104994580 [TNFRSF10A_B].
  105004026 [CCL3] group (CCL5, 105004026 [CCL3], 105004028 [CCL3], 105004031 [CCL3], 105004029 [CCL4], 105003997 [CCL8]) activates CCR5.
  CCL27/CCL28 activates CCR10.
  CXCL9 group (CXCL9, CXCL10, CXCL11, CXCL13, 104987316 [PF4]) activates CXCR3.
  CXCL13 activates CXCR5.
  104986217 [XCL] activates XCR1.
  IL18/IL37 activates the complex of IL18RAP + IL18R1.
  CCL19/CCL21 activates ACKR4/CCR7.
  CX3CL1 activates CX3CR1.
  IL19/IL20/IL24 activates the complex of IL20RB + IL20RA.
  IL34 activates CSF1R.
  CSF1 activates CSF1R.
  IL20/IL24 activates the complex of IL20RB + IL22RA1.

Genes
  TNF (104983770): tumor necrosis factor isoform X1 [K03156]
  TNFRSF1A (104992338): tumor necrosis factor receptor superfamily member 1A [K03158]
  LTBR (104992202): LOW QUALITY PROTEIN: tumor necrosis factor receptor superfamily member 3 [K03159]
  105003757: C-X-C chemokine receptor type 2 [K04175]
  104992475: LOW QUALITY PROTEIN: C-C chemokine receptor type 1-like [K04176]
  CCR1 (105004705): C-C chemokine receptor type 1 [K04176]
  CCR2 (105004703): C-C chemokine receptor type 2 [K04177]
  CCR3 (105004701): C-C chemokine receptor type 3 [K04178]
  CCR4 (104985394): C-C chemokine receptor type 4 isoform X1 [K04179]
  CCR5 (105004704): C-C chemokine receptor type 5 [K04180]
  CCR6 (104991251): C-C chemokine receptor type 6 [K04181]
  CCR7 (104990505): C-C chemokine receptor type 7 isoform X1 [K04182]
  CCR8 (104985349): C-C chemokine receptor type 8 [K04183]
  CCR9 (105004710): C-C chemokine receptor type 9 [K04184]
  CCR10 (104990431): C-C chemokine receptor type 10 [K04185]
  ACKR4 (104988292): atypical chemokine receptor 4 [K04186]
  CXCR3 (104986704): C-X-C chemokine receptor type 3 [K04188]
  CXCR4 (104998489): C-X-C chemokine receptor type 4 [K04189]
  CXCR5 (104981377): C-X-C chemokine receptor type 5 [K04190]
  CX3CR1 (104985357): CX3C chemokine receptor 1 [K04192]
  XCR1 (105004706): chemokine XC receptor 1 [K04193]
  ACKR3 (105004426): atypical chemokine receptor 3 [K04304]
  TNFSF10 (104985206): tumor necrosis factor ligand superfamily member 10 isoform X1 [K04721]
  104984204: tumor necrosis factor receptor superfamily member 10B-like [K04722]
  104994580: tumor necrosis factor receptor superfamily member 10B-like isoform X1 [K04722]
  CXCR2 (105003756): C-X-C chemokine receptor type 2 [K05050]
  IL6R (104987482): interleukin-6 receptor subunit alpha [K05055]
  IL6ST (104998380): interleukin-6 receptor subunit beta [K05060]
  IL2RA (104986784): interleukin-2 receptor subunit alpha isoform X1 [K05068]
  IL2RB (105003412): interleukin-2 receptor subunit beta [K05069]
  CSF1R (104996310): macrophage colony-stimulating factor 1 receptor [K05090; EC 2.7.10.1]
  IL10RA (104981357): interleukin-10 receptor subunit alpha [K05134]
  IL10RB (105004622): interleukin-10 receptor subunit beta isoform X1 [K05135]
  IL20RA (104991668): interleukin-20 receptor subunit alpha [K05136]
  IL20RB (105001813): interleukin-20 receptor subunit beta isoform X1 [K05137]
  IL22RA1 (104981117): interleukin-22 receptor subunit alpha-1 [K05138]
  TNFRSF1B (104995825): tumor necrosis factor receptor superfamily member 1B [K05141]
  IL18R1 (104980857): interleukin-18 receptor 1 [K05173]
  IL18RAP (104980858): LOW QUALITY PROTEIN: interleukin-18 receptor accessory protein [K05174]
  IL6 (104987936): interleukin-6 [K05405]
  104987316: platelet factor 4 [K05407]
  105004026: C-C motif chemokine 3 [K05408]
  105004028: C-C motif chemokine 3 [K05408]
  105004031: C-C motif chemokine 3 [K05408]
  CXCL9 (104987295): C-X-C motif chemokine 9 [K05416]
  IL2 (105003236): interleukin-2 [K05429]
  IL10 (104998829): interleukin-10 [K05443]
  IL19 (104998877): interleukin-19 [K05444]
  CSF1 (104981661): macrophage colony-stimulating factor 1 isoform X1 [K05453]
  LTA (104983773): lymphotoxin-alpha [K05468]
  TNFSF14 (104979736): tumor necrosis factor ligand superfamily member 14 [K05477]
  IL18 (104981315): interleukin-18 isoform X1 [K05482]
  IL37 (104984410): interleukin-37 isoform X1 [K05485]
  104987311: C-X-C motif chemokine 1/2/3 [K05505]
  104987339: C-X-C motif chemokine 1/2/3 [K05505]
  CXCL5 (104987318): C-X-C motif chemokine 5 [K05506]
  104986217: C motif chemokine [K05507]
  CX3CL1 (105004306): fractalkine isoform X1 [K05508]
  105004022: C-C motif chemokine 15/23 [K05511]
  CCL19 (104988681): C-C motif chemokine 19 isoform X1 [K05512]
  CCL28 (104983352): C-C motif chemokine 28 isoform X1 [K05513]
  PPBP (104987317): platelet basic protein [K10029]
  104987314: interleukin 8 [K10030]
  104987320: interleukin 8 [K10030]
  CXCL12 (104999066): stromal cell-derived factor 1 [K10031]
  CXCL13 (104992893): C-X-C motif chemokine 13 [K10032]
  CXCL14 (104991843): C-X-C motif chemokine 14 [K10033]
  CCL5 (105004018): C-C motif chemokine 5 [K12499]
  CXCL10 (104987293): C-X-C motif chemokine 10 [K12671]
  CXCL11 (104987292): C-X-C motif chemokine 11 [K12672]
  105004029: C-C motif chemokine 4 [K12964]
  CCL25 (104979758): C-C motif chemokine 25 [K13072]
  105003994: C-C motif chemokine 2 [K14624]
  CCL20 (104986444): C-C motif chemokine 20 isoform X1 [K14625]
  CCL21 (104988679): C-C motif chemokine 21 [K16062]
  105003997: C-C motif chemokine 8 [K16596]
  105003995: C-C motif chemokine 11 [K16597]
  CCL27 (104988684): C-C motif chemokine 27 [K16598]
  CCL17 (105004304): C-C motif chemokine 17 [K21083]
  CCL14 (105004020): C-C motif chemokine 14 [K21092]
  CCL16 (105004019): C-C motif chemokine 16 [K21093]
  CCL22 (105004307): C-C motif chemokine 22 [K21095]
  CCL26 (104998917): C-C motif chemokine 26 [K21096]
  CCL24 (104998918): C-C motif chemokine 24 [K21097]
  IL34 (104996458): interleukin-34 isoform X1 [K22633]
  IL20 (104998878): interleukin-20 [K22667]
  IL24 (104998831): interleukin-24 [K22668]
